Organism: Dromas ardeola. Proteins placed by automatic annotation (unreviewed entries).

Sub-pathway: phosphatidylcholine from phosphocholine
Step 1 of 2: choline-phosphate cytidylyltransferase (EC 2.7.7.15). Genes: Pcyt1a (DROARD_R06407, A0A7K5XPN7), Pcyt1b (DROARD_R08517, A0A7K5Y0Z3)
  phosphocholine + CTP + H(+) = CDP-choline + diphosphate [RHEA:18997]

Not placed at a step:
Other members. Genes: Pemt (DROARD_R04836, A0A7K5X208)

Pathway: phosphatidylcholine biosynthesis (phospholipid metabolism) in Dromas ardeola.
